One subsystem of Hypericibacter-adhaerens (paromita98/RECONSTRUCTION-OF-GENOME-SCALE-METABOLIC-MODEL), a genome-scale metabolic model of Hypericibacter adhaerens: 11 reactions and 5 genes.

reaction | equation | compartment | EC | gene rule | PMID
hydrogen-carbonate:L-glutamine amido-ligase (ADP-forming, carbamate-phosphorylating) | H2O + 2 ATP + L-Glutamine + H2CO3 => Phosphate + 2 H+ + 2 ADP + L-Glutamate + Carbamoylphosphate | cytosol | 6.3.5.5, 2.7.2.9 | NZ_CP042582_1_1129894_1126742 and NZ_CP042582_1_1131687_1130548 | -
Carbamoyl-phosphate:L-aspartate carbamoyltransferase | Carbamoylphosphate + L-Aspartate <=> Phosphate + H+ + N-Carbamoyl-L-aspartate | cytosol | 2.1.3.2 | - | -
(S)-Dihydroorotate amidohydrolase | H2O + S-Dihydroorotate <=> H+ + N-Carbamoyl-L-aspartate | cytosol | 3.5.2.3 | NZ_CP042582_1_3436600_3437859 | -
rxn07456 | NH3 + 2 ATP + H2CO3 => Phosphate + 2 H+ + 2 ADP + Carbamoylphosphate | cytosol | 6.3.5.5, 2.7.2.9 | NZ_CP042582_1_1129894_1126742 and NZ_CP042582_1_1131687_1130548 | -
(S)-dihydroorotate:quinone oxidoreductase | S-Dihydroorotate + Ubiquinone-8 => Orotate + Ubiquinol-8 | cytosol | 1.3.5.2 | NZ_CP042582_1_4781305_4780262 | -
Orotidine-5'-phosphate:diphosphate phospho-alpha-D-ribosyl-transferase | PRPP + Orotate => PPi + H+ + Orotidylic acid | cytosol | 2.4.2.10 | - | -
orotidine-5'-phosphate carboxy-lyase (UMP-forming) | H+ + Orotidylic acid => CO2 + UMP | cytosol | 4.1.1.23 | NZ_CP042582_1_229604_228903 | -
5-fluorouridine monophosphate:diphosphate phospho-alpha-D-ribosyl-transferase | PRPP + 5-FU => PPi + 5-Fluorouridine monophosphate | cytosol | 2.4.2.10 | - | -
dihydroorotate dehydrogenase | S-Dihydroorotate + Menaquinone 7 => Orotate + mql7 | cytosol | 1.3.5.2 | NZ_CP042582_1_4781305_4780262 | -
dihydroorotate dehydrogenase | S-Dihydroorotate + methylmenaquinone 7 => Orotate + methymenaquinol 7 | cytosol | 1.3.5.2 | NZ_CP042582_1_4781305_4780262 | -
(S)-dihydroorotate:quinone oxidoreductase | S-Dihydroorotate + Chinone => Orotate + Quinol | cytosol | 1.3.5.2 | NZ_CP042582_1_4781305_4780262 | -

Subsystem: UMP biosynthesis I